Cornified envelope formation - Atta colombica
KEGG pathway acoc04382
Organism: Atta colombica (Eukaryotes > Animals > Insects > Hymenoptera)
The steps and any description are KEGG's general ones. This genome's genes are matched to them by orthology.
Only part of this genome's gene assignments is listed here.
Class: Organismal Systems > Development and regeneration

[Genes]
lace (108689200): serine palmitoyltransferase 2 [K00654; EC 2.3.1.50]
Spt-I (108690930): serine palmitoyltransferase 1 [K00654; EC 2.3.1.50]
GlcT (108686372): ceramide glucosyltransferase [K00720; EC 2.4.1.80]
108687919: glucosylceramidase-like [K01201; EC 3.2.1.45]
108691603: glucosylceramidase-like [K01201; EC 3.2.1.45]
108690640: furin-like protease 1, isoforms 1/1-X/2 isoform X1 [K01349; EC 3.4.21.75]
108694294: bleomycin hydrolase [K01372; EC 3.4.22.40]
Pp2A-29B (108691605): serine/threonine-protein phosphatase 2A regulatory subunit A [K03456]
tws (108688337): serine/threonine-protein phosphatase 2A regulatory subunit B [K04354]
mts (108685790): serine/threonine-protein phosphatase 2A catalytic subunit beta isoform [K04382; EC 3.1.3.16]
Kdsr (108691032): 3-ketodihydrosphingosine reductase [K04708; EC 1.1.1.102]
Tg (108689643): annulin [K05619; EC 2.3.2.13]
108691080: hemocyte protein-glutamine gamma-glutamyltransferase-like [K05619; EC 2.3.2.13]
Col4a1 (108693701): collagen alpha-1(IV) chain [K06237]
108693702: collagen alpha-5(IV) chain [K06237]
LanA (108686289): laminin, alpha 3/5 [K06240]
Fatp3 (108690875): solute carrier family 27 (fatty acid transporter), member 1/4 [K08745; EC 6.2.1.-]
108684245: elongation of very long chain fatty acids protein 4-like [K10249; EC 2.3.1.199]
shot (108691951): dystonin [K10382]
Liprin-gamma (108690411): kazrin [K28344]
